D-Amino acid metabolism - Paenibacillus amylolyticus
KEGG pathway pamy00470
Organism: Paenibacillus amylolyticus (Prokaryotes > Bacteria > Bacilli > Paenibacillus)
Genes are placed on KEGG's reference pathway by orthology. The organism may not use every step.
Class: Metabolism > Metabolism of other amino acids

Reactions
- (2S)-2-Amino-4-{[(1R)-1-carboxy-2-(1H-imidazol-4-yl)ethyl]amino}butanoate => Staphylopine. Staphylopine + NADP+ + H2O <=> (2S)-2-Amino-4-{[(1R)-1-carboxy-2-(1H-imidazol-4-yl)ethyl]amino}butanoate + Pyruvate + NADPH + H+ (R12237, EC 1.5.1.52). Catalysed by staphylopine/pseudopaline/yersinopine dehydrogenase: V6668_24335.
- D-Glutamine => D-Glutamate. D-Glutamine + H2O <=> D-Glutamate + Ammonia (R01579, EC 3.5.1.2). Catalysed by phosphoribosylformylglycinamidine synthase subunit PurQ / glutaminase: purQ (V6668_03850).
- Pseudopaline + NADP+ + H2O <=> N-[(3S)-3-Amino-3-carboxypropyl]-L-histidine + 2-Oxoglutarate + NADPH + H+ (R13703). Catalysed by staphylopine/pseudopaline/yersinopine dehydrogenase: V6668_24335.
